# Base excision repair - Thermoplasma acidophilum
KEGG pathway tac03410
Organism: Thermoplasma acidophilum (Prokaryotes > Archaea > Thermoplasmatota > Thermoplasma)
Derived from the reference map by orthology, which does not show that the pathway is active here.
Class: Genetic Information Processing > Replication and repair

[Genes]
  Ta0790: endonuclease III related protein [K10773; EC 3.2.2.-, 4.2.99.18]
  Ta0917: proliferating cell nuclear antigen (PCNA) related protein [K04802]
  Ta1035: DNA repair protein RAD2 related protein [K04799; EC 3.1.-.-]
  Ta1148: DNA ligase related protein [K10747; EC 6.5.1.1, 6.5.1.6, 6.5.1.7]
  Ta0477: conserved hypothetical protein [K21929; EC 3.2.2.27]
  Ta1506: probable apurinic/apyrimidinic endonuclease [K01142; EC 3.1.11.2]
  Ta0096: hypothetical protein [K01151; EC 3.1.21.2]
  Ta0891: endonuclease IV related protein [K01151; EC 3.1.21.2]
  Ta0527: conserved hypothetical protein [K07462; EC 3.1.-.-]
